Glycolysis / Gluconeogenesis - Desertifilum tharense
KEGG pathway dtb00010
Organism: Desertifilum tharense (Prokaryotes > Bacteria > Cyanobacteriota > Desertifilum)
The steps and any description are KEGG's general ones. This genome's genes are matched to them by orthology.
Only part of this genome's gene assignments is listed here.
Class: Metabolism > Carbohydrate metabolism

[Reactions]
* D-Fructose 1,6-bisphosphate <=> Glycerone phosphate + D-Glyceraldehyde 3-phosphate (R01068, EC 4.1.2.13). Catalysed by fructose-bisphosphate aldolase, class II: fba (BH720_028195).
* Glycerone phosphate <=> D-Glyceraldehyde 3-phosphate. D-Glyceraldehyde 3-phosphate <=> Glycerone phosphate (R01015, EC 5.3.1.1). Catalysed by triosephosphate isomerase (TIM): tpiA (BH720_006555).
* D-Glyceraldehyde 3-phosphate <=> 3-Phospho-D-glyceroyl phosphate. D-Glyceraldehyde 3-phosphate + Orthophosphate + NAD+ <=> 3-Phospho-D-glyceroyl phosphate + NADH + H+ (R01061, EC 1.2.1.59). Catalysed by glyceraldehyde-3-phosphate dehydrogenase (NAD(P)+) (phosphorylating): BH720_000845.
* D-Glyceraldehyde 3-phosphate <=> 3-Phospho-D-glyceroyl phosphate. D-Glyceraldehyde 3-phosphate + Orthophosphate + NADP+ <=> 3-Phospho-D-glyceroyl phosphate + NADPH + H+ (R01063, EC 1.2.1.59). Catalysed by glyceraldehyde-3-phosphate dehydrogenase (NAD(P)+) (phosphorylating): BH720_000845.
* Pyruvate + Thiamin diphosphate => 2-(alpha-Hydroxyethyl)thiamine diphosphate. Pyruvate + Thiamin diphosphate <=> 2-(alpha-Hydroxyethyl)thiamine diphosphate + CO2 (R00014, EC 1.2.4.1). Catalysed by pyruvate dehydrogenase E1 component subunit beta: BH720_018700.
* 2-(alpha-Hydroxyethyl)thiamine diphosphate + Enzyme N6-(lipoyl)lysine <=> [Dihydrolipoyllysine-residue acetyltransferase] S-acetyldihydrolipoyllysine + Thiamin diphosphate (R03270, EC 1.2.4.1). Catalysed by pyruvate dehydrogenase E1 component subunit beta: BH720_018700.
* Acetate => Acetyl-CoA. ATP + Acetate + CoA <=> AMP + Diphosphate + Acetyl-CoA (R00235, EC 6.2.1.1). Catalysed by acetyl-CoA synthetase: acs (BH720_014105).
